Organism: Asparagus officinalis
Source: MapMan bin assignment (PLAZA 5.0)

Genes assigned to this bin (2):
- evm.TU.AsparagusV1_04.3347.V1.1
- evm.TU.AsparagusV1_07.2125.V1.1

MapMan bin: Vesicle trafficking > post-Golgi trafficking > clathrin coated vesicle (CCV) machinery > clathrin triskelion structure > light chain
Identifier: 22.3.1.1.2
Parent bin: Vesicle trafficking > post-Golgi trafficking > clathrin coated vesicle (CCV) machinery > clathrin triskelion structure
